MapMan bin: Protein biosynthesis > organelle machinery > plastidial ribosome biogenesis > small ribosomal subunit proteome
Species: Glycine max
Database: MapMan bin assignment (MapMan store resource 533)
Identifier: 17.6.2.3
Parent bin: Protein biosynthesis > organelle machinery > plastidial ribosome biogenesis
Child terms with annotated genes: Protein biosynthesis > organelle machinery > plastidial ribosome biogenesis > small ribosomal subunit proteome > component bS1c (3); Protein biosynthesis > organelle machinery > plastidial ribosome biogenesis > small ribosomal subunit proteome > component uS10c (2); Protein biosynthesis > organelle machinery > plastidial ribosome biogenesis > small ribosomal subunit proteome > component uS11c (1); Protein biosynthesis > organelle machinery > plastidial ribosome biogenesis > small ribosomal subunit proteome > component uS12c (1); Protein biosynthesis > organelle machinery > plastidial ribosome biogenesis > small ribosomal subunit proteome > component uS13c or uS13m (2); Protein biosynthesis > organelle machinery > plastidial ribosome biogenesis > small ribosomal subunit proteome > component uS14c (1); Protein biosynthesis > organelle machinery > plastidial ribosome biogenesis > small ribosomal subunit proteome > component uS15c (1); Protein biosynthesis > organelle machinery > plastidial ribosome biogenesis > small ribosomal subunit proteome > component bS16c (2); Protein biosynthesis > organelle machinery > plastidial ribosome biogenesis > small ribosomal subunit proteome > component uS17c (2); Protein biosynthesis > organelle machinery > plastidial ribosome biogenesis > small ribosomal subunit proteome > component bS18c (3); Protein biosynthesis > organelle machinery > plastidial ribosome biogenesis > small ribosomal subunit proteome > component uS19c (1); Protein biosynthesis > organelle machinery > plastidial ribosome biogenesis > small ribosomal subunit proteome > component uS2c (1); Protein biosynthesis > organelle machinery > plastidial ribosome biogenesis > small ribosomal subunit proteome > component bS20c (2); Protein biosynthesis > organelle machinery > plastidial ribosome biogenesis > small ribosomal subunit proteome > component bS21c or bS21m (10); Protein biosynthesis > organelle machinery > plastidial ribosome biogenesis > small ribosomal subunit proteome > component cS22 (2); Protein biosynthesis > organelle machinery > plastidial ribosome biogenesis > small ribosomal subunit proteome > component cS23 (1); Protein biosynthesis > organelle machinery > plastidial ribosome biogenesis > small ribosomal subunit proteome > component bTHXc (2); Protein biosynthesis > organelle machinery > plastidial ribosome biogenesis > small ribosomal subunit proteome > component uS3c (2); Protein biosynthesis > organelle machinery > plastidial ribosome biogenesis > small ribosomal subunit proteome > component uS4c (3); Protein biosynthesis > organelle machinery > plastidial ribosome biogenesis > small ribosomal subunit proteome > component uS5c (2); Protein biosynthesis > organelle machinery > plastidial ribosome biogenesis > small ribosomal subunit proteome > component uS6c (2); Protein biosynthesis > organelle machinery > plastidial ribosome biogenesis > small ribosomal subunit proteome > component uS7c (1); Protein biosynthesis > organelle machinery > plastidial ribosome biogenesis > small ribosomal subunit proteome > component uS8c (1); Protein biosynthesis > organelle machinery > plastidial ribosome biogenesis > small ribosomal subunit proteome > component uS9c (2)

Protein biosynthesis > organelle machinery > plastidial ribosome biogenesis > small ribosomal subunit proteome > component bS1c (3):
LOC100806905, LOC100810511, LOC100812847

Protein biosynthesis > organelle machinery > plastidial ribosome biogenesis > small ribosomal subunit proteome > component uS10c (2):
- LOC100306286 (putative 30S ribosomal protein S10, chloroplastic)
- LOC100526953 (uncharacterized LOC100526953)

Protein biosynthesis > organelle machinery > plastidial ribosome biogenesis > small ribosomal subunit proteome > component uS11c (1):
rps11

Protein biosynthesis > organelle machinery > plastidial ribosome biogenesis > small ribosomal subunit proteome > component uS12c (1):
p07134

Protein biosynthesis > organelle machinery > plastidial ribosome biogenesis > small ribosomal subunit proteome > component uS13c or uS13m (2):
LOC100499902, LOC100500355

Protein biosynthesis > organelle machinery > plastidial ribosome biogenesis > small ribosomal subunit proteome > component uS14c (1):
- rps14

Protein biosynthesis > organelle machinery > plastidial ribosome biogenesis > small ribosomal subunit proteome > component uS15c (1):
rps15

Protein biosynthesis > organelle machinery > plastidial ribosome biogenesis > small ribosomal subunit proteome > component bS16c (2):
- rps16 (ribosomal protein S16)
- glyma.16g088900

Protein biosynthesis > organelle machinery > plastidial ribosome biogenesis > small ribosomal subunit proteome > component uS17c (2):
LOC100789205 LOC100782488

Protein biosynthesis > organelle machinery > plastidial ribosome biogenesis > small ribosomal subunit proteome > component bS18c (3):
rps18, glyma.15g238900, glyma.12g232200

Protein biosynthesis > organelle machinery > plastidial ribosome biogenesis > small ribosomal subunit proteome > component uS19c (1):
rps19

Protein biosynthesis > organelle machinery > plastidial ribosome biogenesis > small ribosomal subunit proteome > component uS2c (1):
rps2

Protein biosynthesis > organelle machinery > plastidial ribosome biogenesis > small ribosomal subunit proteome > component bS20c (2):
LOC100499656 LOC100786192

Protein biosynthesis > organelle machinery > plastidial ribosome biogenesis > small ribosomal subunit proteome > component bS21c or bS21m (10):
glyma.15g157200, LOC100790222, LOC102661132, LOC100777605, glyma.05g094200, glyma.20g051800, glyma.05g081000, LOC100812464, glyma.19g080000, LOC100780245

Protein biosynthesis > organelle machinery > plastidial ribosome biogenesis > small ribosomal subunit proteome > component cS22 (2):
- LOC100811197 (RNA recognition motif (RRM) domain-containing protein)
- LOC100783567 (RNA recognition motif (RRM) domain-containing protein)

Protein biosynthesis > organelle machinery > plastidial ribosome biogenesis > small ribosomal subunit proteome > component cS23 (1):
LOC100306266

Protein biosynthesis > organelle machinery > plastidial ribosome biogenesis > small ribosomal subunit proteome > component bTHXc (2):
- LOC100783058 (30S ribosomal protein S31, chloroplastic)
- LOC100805197 (30S ribosomal protein S31, chloroplastic-like)

Protein biosynthesis > organelle machinery > plastidial ribosome biogenesis > small ribosomal subunit proteome > component uS3c (2):
- glyma.u009100
- rps3

Protein biosynthesis > organelle machinery > plastidial ribosome biogenesis > small ribosomal subunit proteome > component uS4c (3):
glyma.01g153400, glyma.13g155500, rps4

Protein biosynthesis > organelle machinery > plastidial ribosome biogenesis > small ribosomal subunit proteome > component uS5c (2):
- LOC100787105 (30S ribosomal protein S5)
- LOC100820232 (30S ribosomal protein S5)

Protein biosynthesis > organelle machinery > plastidial ribosome biogenesis > small ribosomal subunit proteome > component uS6c (2):
- LOC100305490 (uncharacterized LOC100305490)
- LOC100500072 (uncharacterized LOC100500072)

Protein biosynthesis > organelle machinery > plastidial ribosome biogenesis > small ribosomal subunit proteome > component uS7c (1):
- p07135

Protein biosynthesis > organelle machinery > plastidial ribosome biogenesis > small ribosomal subunit proteome > component uS8c (1):
- rps8 (30S ribosomal protein S8)

Protein biosynthesis > organelle machinery > plastidial ribosome biogenesis > small ribosomal subunit proteome > component uS9c (2):
LOC100305975, LOC100811697
